Pathway: Degradation of flavonoids - Nocardioides faecalis
KEGG pathway nfc00946
Organism: Nocardioides faecalis (Prokaryotes > Bacteria > Actinomycetota > Nocardioides)
Derived from the reference map by orthology, which does not show that the pathway is active here.
Class: Metabolism > Biosynthesis of other secondary metabolites

Reactions
* Daidzin => Daidzein. Daidzin + H2O <=> Daidzein + beta-D-Glucose (R13051, EC 3.2.1.21). Catalysed by beta-glucosidase: KG111_09755; beta-glucosidase: KG111_15465, KG111_17465, KG111_17470.
* Genistin => Genistein. Genistin + H2O <=> Genistein + beta-D-Glucose (R13052, EC 3.2.1.21). Catalysed by beta-glucosidase: KG111_09755; beta-glucosidase: KG111_15465, KG111_17465, KG111_17470.
* Isoquercitrin => Quercetin. Isoquercitrin + H2O <=> Quercetin + beta-D-Glucose (R13065, EC 3.2.1.21). Catalysed by beta-glucosidase: KG111_09755; beta-glucosidase: KG111_15465, KG111_17465, KG111_17470.
* Naringenin 7-O-beta-D-glucoside => Naringenin. Naringenin 7-O-beta-D-glucoside + H2O <=> Naringenin + beta-D-Glucose (R13081, EC 3.2.1.21). Catalysed by beta-glucosidase: KG111_09755; beta-glucosidase: KG111_15465, KG111_17465, KG111_17470.
